536441.7 (emmamglass/ProbioticsAndWomensHealth): Glyoxylate and dicarboxylate metabolism
Organism: Chryseobacterium taklimakanense
5 reactions and 10 genes.
The model file names no subsystems; reactions are grouped by the subsystem or pathway that their identifiers have in BiGG, VMH, KEGG or MetaCyc, so a group may be only a fragment of its pathway.
Gene identifiers with a prefix, such as pfl:PFL_0331, appear to be sequence matches in KEGG and can belong to other species.

1. Nad+ Oxidoreductase, EC 1.17.1.9, 1.2.1.2
   NAD + Formate => NADH + CO2  (cytosol)
   Genes: pfl:PFL_0331

2. Aminomethyltransferase, EC 1.4.4.2, 1.8.1.4, 2.1.2.10
   NAD + Glycine + Tetrahydrofolate <=> 5-10-Methylenetetrahydrofolate + NADH + CO2 + NH3  (cytosol)
   Genes: ctak:4412677_00210 or ctak:4412677_00723 or ctak:4412677_02644 or ctak:4412677_00013 or ctak:4412677_02255

3. CAT, EC 1.11.1.21, 1.11.1.6
   2 H2O2 => 2 H2O + O2  (cytosol)
   Genes: ctak:4412677_00476 or mfz:AOB57_009725

4. ICL, EC 4.1.3.1
   D-threo-Isocitric acid <=> Succinate + Glyoxalate  (cytosol)
   Genes: ctak:4412677_02017

5. (2S)-ethylmalonyl-CoA epimerase, EC 5.1.99.1
   Ethylmalonyl-CoA <=> (2R)-ethylmalonyl-CoA  (cytosol)
   Genes: ctak:4412677_02358